A KEGG organism pathway
Organism: Sediminibacillus dalangtanensis (Prokaryotes > Bacteria > Bacilli > Sediminibacillus)
Projected from a reference pathway through KEGG orthologs, so not all of it need apply to this organism.

[Reaction sequence 1]
1) Pyruvate => (S)-2-Acetolactate. (S)-2-Acetolactate + CO2 <=> 2 Pyruvate (R00226, EC 2.2.1.6). Catalysed by acetolactate synthase I/II/III large subunit: ERJ70_03285, ilvB (ERJ70_07800); acetolactate synthase I/III small subunit: ilvN (ERJ70_07795).
2) (S)-2-Acetolactate <=> 3-Hydroxy-3-methyl-2-oxobutanoic acid (R05071, EC 1.1.1.86). Catalysed by ketol-acid reductoisomerase: ilvC (ERJ70_07790).
3) 3-Hydroxy-3-methyl-2-oxobutanoic acid <=> (R)-2,3-Dihydroxy-3-methylbutanoate. (R)-2,3-Dihydroxy-3-methylbutanoate + NADP+ <=> 3-Hydroxy-3-methyl-2-oxobutanoic acid + NADPH + H+ (R04440, EC 1.1.1.86). Catalysed by ketol-acid reductoisomerase: ilvC.
- Alternative to steps 2-3: (S)-2-Acetolactate => (R)-2,3-Dihydroxy-3-methylbutanoate. (R)-2,3-Dihydroxy-3-methylbutanoate + NADP+ <=> (S)-2-Acetolactate + NADPH + H+ (R04439, EC 1.1.1.86). Catalysed by ketol-acid reductoisomerase: ilvC.
4) (R)-2,3-Dihydroxy-3-methylbutanoate => 3-Methyl-2-oxobutanoic acid. (R)-2,3-Dihydroxy-3-methylbutanoate <=> 3-Methyl-2-oxobutanoic acid + H2O (R04441, EC 4.2.1.9). Catalysed by dihydroxy-acid dehydratase: ilvD (ERJ70_00680).
5) 3-Methyl-2-oxobutanoic acid => L-Valine. L-Valine + 2-Oxoglutarate <=> 3-Methyl-2-oxobutanoic acid + L-Glutamate (R01214, EC 2.6.1.42). Catalysed by branched-chain amino acid aminotransferase: ilvE (ERJ70_07805), ERJ70_09710.
6) New starting compound: 2-Oxobutanoate => (S)-2-Aceto-2-hydroxybutanoate. Pyruvate + 2-Oxobutanoate <=> (S)-2-Aceto-2-hydroxybutanoate + CO2 (R08648, EC 2.2.1.6). Catalysed by acetolactate synthase I/II/III large subunit: ERJ70_03285, ilvB; acetolactate synthase I/III small subunit: ilvN.
7) (S)-2-Aceto-2-hydroxybutanoate <=> (R)-3-Hydroxy-3-methyl-2-oxopentanoate (R05069, EC 1.1.1.86). Catalysed by ketol-acid reductoisomerase: ilvC.
8) (R)-3-Hydroxy-3-methyl-2-oxopentanoate <=> (R)-2,3-Dihydroxy-3-methylpentanoate. (R)-2,3-Dihydroxy-3-methylpentanoate + NADP+ <=> (R)-3-Hydroxy-3-methyl-2-oxopentanoate + NADPH + H+ (R05068, EC 1.1.1.86). Catalysed by ketol-acid reductoisomerase: ilvC.
9) (R)-2,3-Dihydroxy-3-methylpentanoate => (S)-3-Methyl-2-oxopentanoic acid. (R)-2,3-Dihydroxy-3-methylpentanoate <=> (S)-3-Methyl-2-oxopentanoic acid + H2O (R05070, EC 4.2.1.9). Catalysed by dihydroxy-acid dehydratase: ilvD.
10) (S)-3-Methyl-2-oxopentanoic acid => L-Isoleucine. L-Isoleucine + 2-Oxoglutarate <=> (S)-3-Methyl-2-oxopentanoic acid + L-Glutamate (R02199, EC 2.6.1.42). Catalysed by branched-chain amino acid aminotransferase: ilvE, ERJ70_09710.

[Reaction sequence 2]
1) 3-Methyl-2-oxobutanoic acid + Acetyl-CoA => alpha-Isopropylmalate. alpha-Isopropylmalate + CoA <=> Acetyl-CoA + 3-Methyl-2-oxobutanoic acid + H2O (R01213, EC 2.3.3.13). Catalysed by 2-isopropylmalate synthase: ERJ70_07785.
2) alpha-Isopropylmalate <=> (2R,3S)-3-Isopropylmalate. alpha-Isopropylmalate <=> 2-Isopropylmaleate + H2O (R03968, EC 4.2.1.33). Catalysed by 3-isopropylmalate/(R)-2-methylmalate dehydratase large subunit: leuC (ERJ70_07775); 3-isopropylmalate/(R)-2-methylmalate dehydratase small subunit: leuD (ERJ70_07770). Then: (2R,3S)-3-Isopropylmalate <=> 2-Isopropylmaleate + H2O (R04001, EC 4.2.1.33). Catalysed by 3-isopropylmalate/(R)-2-methylmalate dehydratase large subunit: leuC; 3-isopropylmalate/(R)-2-methylmalate dehydratase small subunit: leuD.
3) (2R,3S)-3-Isopropylmalate => 4-Methyl-2-oxopentanoate. (2R,3S)-3-Isopropylmalate + NAD+ <=> (2S)-2-Isopropyl-3-oxosuccinate + NADH + H+ (R04426, EC 1.1.1.85). Catalysed by 3-isopropylmalate dehydrogenase: leuB (ERJ70_07780). Then: 4-Methyl-2-oxopentanoate + CO2 <=> (2S)-2-Isopropyl-3-oxosuccinate (R01652). Non-enzymatic.

[Reaction sequence 3 (genes listed for only part of it)]
1) Pyruvate => (R)-2-Methylmalate. Reaction R07399. No gene is listed for this step.
2) (R)-2-Methylmalate => 2-Methylmaleate. (R)-2-Methylmalate <=> 2-Methylmaleate + H2O (R03896, EC 4.2.1.35). Catalysed by 3-isopropylmalate/(R)-2-methylmalate dehydratase large subunit: leuC; 3-isopropylmalate/(R)-2-methylmalate dehydratase small subunit: leuD.
3) 2-Methylmaleate => D-erythro-3-Methylmalate. 2-Methylmaleate + H2O <=> D-erythro-3-Methylmalate (R03898, EC 4.2.1.35). Catalysed by 3-isopropylmalate/(R)-2-methylmalate dehydratase large subunit: leuC; 3-isopropylmalate/(R)-2-methylmalate dehydratase small subunit: leuD.
4) D-erythro-3-Methylmalate => 2-Oxobutanoate. 2-Oxobutanoate + CO2 + NADH + H+ <=> D-erythro-3-Methylmalate + NAD+ (R00994, EC 1.1.1.85). Catalysed by 3-isopropylmalate dehydrogenase: leuB.

[Further reactions]
- L-Threonine => 2-Oxobutanoate. L-Threonine <=> 2-Oxobutanoate + Ammonia (R00996, EC 4.3.1.19). Catalysed by threonine dehydratase: ERJ70_06560, ilvA (ERJ70_09810).
- 3-Methyl-2-oxobutanoic acid => L-Valine. L-Valine + H2O + NAD+ <=> 3-Methyl-2-oxobutanoic acid + Ammonia + NADH + H+ (R01434, EC 1.4.1.9). Catalysed by leucine dehydrogenase: ERJ70_10965.
- (S)-3-Methyl-2-oxopentanoic acid => L-Isoleucine. L-Isoleucine + NAD+ + H2O <=> (S)-3-Methyl-2-oxopentanoic acid + Ammonia + NADH + H+ (R02196, EC 1.4.1.9). Catalysed by leucine dehydrogenase: ERJ70_10965.
- L-Leucine <=> 4-Methyl-2-oxopentanoate. L-Leucine + H2O + NAD+ <=> 4-Methyl-2-oxopentanoate + Ammonia + NADH + H+ (R01088, EC 1.4.1.9). Catalysed by leucine dehydrogenase: ERJ70_10965.
- L-Leucine <=> 4-Methyl-2-oxopentanoate. L-Leucine + 2-Oxoglutarate <=> 4-Methyl-2-oxopentanoate + L-Glutamate (R01090, EC 2.6.1.42). Catalysed by branched-chain amino acid aminotransferase: ilvE, ERJ70_09710.

This pathway is Valine, leucine and isoleucine biosynthesis - Sediminibacillus dalangtanensis.
KEGG pathway sedd00290
Class: Metabolism > Amino acid metabolism

[Modules complete in this genome]
- Valine/isoleucine biosynthesis, pyruvate => valine / 2-oxobutanoate => isoleucine (M00019)
- Isoleucine biosynthesis, threonine => 2-oxobutanoate => isoleucine (M00570)
- Leucine biosynthesis, 2-oxoisovalerate => 2-oxoisocaproate (M00432)
